Organism: Micromonospora globispora. Proteins placed by automatic annotation (unreviewed entries).

Member: purine-nucleoside phosphorylase (EC 2.4.2.1). Genes: DLJ46_13295 (A0A317K7R8)
  a purine D-ribonucleoside + phosphate = a purine nucleobase + alpha-D-ribose 1-phosphate [RHEA:19805]

Pathway: purine nucleoside salvage (purine metabolism) in Micromonospora globispora.
